Organism: Rubripirellula tenax. Proteins placed by automatic annotation (unreviewed entries).

Other members. Genes: Poly51_22180 (A0A5C6FG02)

Pathway: pentose and glucuronate interconversion (carbohydrate metabolism) in Rubripirellula tenax.
